MapMan bin: Cell wall organisation > hemicellulose > xyloglucan > biosynthesis > 1,6-alpha-xylosyltransferase (XXT)
Species: Aegilops tauschii
Database: MapMan bin assignment (PLAZA 5.0)
Identifier: 21.2.1.1.2
Parent bin: Cell wall organisation > hemicellulose > xyloglucan > biosynthesis

Genes assigned to this bin (5):
AET4Gv20485400 AET4Gv20485700 AET4Gv20492900 AET5Gv20350200 AET6Gv20497100
